S-adenosyl-L-methionine biosynthesis in Caulobacter endophyticus

Class: Amino-acid biosynthesis. Proteins placed by automatic annotation (unreviewed entries).

Other members. Genes: DDF67_11595 (A0A2T9K1S2)
